One subsystem of EMBL GEMs Flavobacterium gelidilacus DSM 15343, a genome-scale metabolic model of Flavobacterium gelidilacus DSM 15343: 13 reactions and 12 genes.
The model file names no subsystems; reactions are grouped by the subsystem or pathway that their identifiers have in BiGG, VMH, KEGG or MetaCyc, so a group may be only a fragment of its pathway.

- L-Aspartate + ATP ⇌ 4-Phospho-L-aspartate + ADP in the cytosol. Aspartate kinase (EC 2.7.2.4), encoded by WP_026715850.1 or WP_026716722.1.
- L-Aspartate 4-semialdehyde + NADP+ + Phosphate ⇌ 4-Phospho-L-aspartate + H+ + NADPH in the cytosol. Aspartate-semialdehyde dehydrogenase (EC 1.2.1.11), encoded by WP_026716605.1.
- L-Allo-threonine + NADP+ ⇌ L-2-Amino-3-oxobutanoate + H+ + NADPH in the cytosol. L-allo-threonine dehydrogenase (EC 1.1.1.381), encoded by WP_026716224.1.
- L-Homoserine + NADP+ ⇌ L-Aspartate 4-semialdehyde + H+ + NADPH in the cytosol. Homoserine dehydrogenase (NADPH) (EC 1.1.1.3), encoded by WP_026715850.1.
- L-Aspartate 4-semialdehyde + Pyruvate → 2,3-Dihydrodipicolinate + H+ + 2 H2O in the cytosol. Dihydrodipicolinate synthase, encoded by WP_026716510.1.
- 2,3-Dihydrodipicolinate + H+ + NADPH → NADP+ + 2,3,4,5-Tetrahydrodipicolinate in the cytosol. Dihydrodipicolinate reductase (NADPH) (EC 1.3.1.26), encoded by WP_026718076.1.
- H2O + Succinyl-CoA + 2,3,4,5-Tetrahydrodipicolinate → CoA + N-Succinyl-2-L-amino-6-oxoheptanedioate in the cytosol. Tetrahydrodipicolinate succinylase (EC 2.3.1.117), encoded by WP_026718163.1.
- 2-Oxoglutarate + N-Succinyl-LL-2,6-diaminoheptanedioate ⇌ L-Glutamate + N-Succinyl-2-L-amino-6-oxoheptanedioate in the cytosol. Succinyldiaminopimelate transaminase (EC 2.6.1.17), encoded by WP_026717319.1.
- ATP + L-Homoserine → ADP + H+ + O-Phospho-L-homoserine in the cytosol. Homoserine kinase (EC 2.7.1.39), encoded by WP_026715851.1.
- H2O + O-Phospho-L-homoserine → Phosphate + L-Threonine in the cytosol. Threonine synthase (EC 4.2.3.1), encoded by WP_026715852.1.
- H2O + N-Succinyl-LL-2,6-diaminoheptanedioate → LL-2,6-Diaminoheptanedioate + Succinate in the cytosol. Succinyl-diaminopimelate desuccinylase (EC 3.5.1.18), no gene assigned.
- LL-2,6-Diaminoheptanedioate ⇌ Meso-2,6-Diaminoheptanedioate in the cytosol. Diaminopimelate epimerase (EC 5.1.1.7), encoded by WP_026716985.1.
- Meso-2,6-Diaminoheptanedioate + H+ → CO2 + L-Lysine in the cytosol. Diaminopimelate decarboxylase (EC 4.1.1.20), encoded by WP_026715901.1.

Subsystem: Threonine and Lysine Metabolism